Dimethylallyl diphosphate biosynthesis in Leptospira ilyithenensis

Class: Isoprenoid biosynthesis. Proteins placed by automatic annotation (unreviewed entries).

Sub-pathway: dimethylallyl diphosphate from (2E)-4-hydroxy-3-methylbutenyl diphosphate
Step 1 of 1: 4-hydroxy-3-methylbut-2-enyl diphosphate reductase (EC 1.17.7.4). Genes: ispH (EHS11_14790, A0A4V3JWT2)
  dimethylallyl diphosphate + 2 oxidized [2Fe-2S]-[ferredoxin] + H2O = (2E)-4-hydroxy-3-methylbut-2-enyl diphosphate + 2 reduced [2Fe-2S]-[ferredoxin] + 2 H(+) [RHEA:24825]
  isopentenyl diphosphate + 2 oxidized [2Fe-2S]-[ferredoxin] + H2O = (2E)-4-hydroxy-3-methylbut-2-enyl diphosphate + 2 reduced [2Fe-2S]-[ferredoxin] + 2 H(+) [RHEA:24488]
